A KEGG organism pathway
Organism: Gavialis gangeticus (Gharial) (Eukaryotes > Animals > Reptiles > Crocodylia)
Derived from the reference map by orthology, which does not show that the pathway is active here.

[Reactions]
- beta-Carotene => Retinal. beta-Carotene + Oxygen <=> 2 Retinal (R00032, EC 1.13.11.63). Catalysed by beta-carotene 15,15'-dioxygenase: BCO1 (109289320).
- Retinal => Retinoate. Retinal + NAD+ + H2O <=> Retinoate + NADH + H+ (R02123, EC 1.2.1.36). Catalysed by retinal dehydrogenase: ALDH1A3 (109288461), ALDH1A2 (109288644), ALDH1A1 (109297589).
- Retinoate => all-trans-18-Hydroxyretinoic acid. Retinoate + [Reduced NADPH---hemoprotein reductase] + Oxygen <=> all-trans-18-Hydroxyretinoic acid + [Oxidized NADPH---hemoprotein reductase] + H2O (R08390, EC 1.14.14.-). Catalysed by cytochrome P450 family 26 subfamily A: 109287152; cytochrome P450 family 26 subfamily B: 109304093; cytochrome P450 family 26 subfamily C: 109287154.
- Retinoate => all-trans-4-Hydroxyretinoic acid. Retinoate + [Reduced NADPH---hemoprotein reductase] + Oxygen <=> all-trans-4-Hydroxyretinoic acid + [Oxidized NADPH---hemoprotein reductase] + H2O (R08392, EC 1.14.14.-). Catalysed by cytochrome P450 family 26 subfamily A: 109287152; cytochrome P450 family 26 subfamily B: 109304093; cytochrome P450 family 26 subfamily C: 109287154.
- Retinal => Retinoate. Retinal + Oxygen + H2O <=> Retinoate + Hydrogen peroxide (R02125, EC 1.2.3.1). Catalysed by aldehyde oxidase: 109301888, 109301889, 109301892.
- 11-cis-Retinal <=> 11-cis-Retinol. 11-cis-Retinol + NAD+ <=> 11-cis-Retinal + NADH + H+ (R03048, EC 1.1.1.-). Catalysed by retinol dehydrogenase 10: RDH10 (109298832).
- 11-cis-Retinol => 11-cis-Retinyl palmitate. Palmitoylphosphatidylcholine + 11-cis-Retinol <=> 11-cis-Retinyl palmitate + 2-Acyl-sn-glycero-3-phosphocholine (R08389, EC 2.3.1.135). Catalysed by phosphatidylcholine-retinol O-acyltransferase: LRAT (109300838).
- 11-cis-Retinal <=> 11-cis-Retinol. 11-cis-Retinol + NADP+ <=> 11-cis-Retinal + NADPH + H+ (R08380, EC 1.1.1.-). Catalysed by retinol dehydrogenase 10: RDH10.
- 9-cis-Retinal => 9-cis-Retinoic acid. 9-cis-Retinal + Oxygen + H2O <=> 9-cis-Retinoic acid + Hydrogen peroxide (R08384, EC 1.2.3.1). Catalysed by aldehyde oxidase: 109301888, 109301889, 109301892.
- 9-cis-Retinal => 9-cis-Retinoic acid. 9-cis-Retinal + NAD+ + H2O <=> 9-cis-Retinoic acid + NADH + H+ (R08385, EC 1.2.1.36). Catalysed by retinal dehydrogenase: ALDH1A3, ALDH1A2, ALDH1A1.
- 9-cis-Retinol <=> 9-cis-Retinal. 9-cis-Retinol + NADP+ <=> 9-cis-Retinal + NADPH + H+ (R08383, EC 1.1.1.-). Catalysed by retinol dehydrogenase 12: 109298864.
- Retinol <=> Retinal. Retinol + NAD+ <=> Retinal + NADH + H+ (R02124, EC 1.1.1.1, 1.1.1.105). Catalysed by S-(hydroxymethyl)glutathione dehydrogenase / alcohol dehydrogenase: 109304023; retinol dehydrogenase / 3alpha-hydroxysteroid dehydrogenase: DHRS9 (109301535); all-trans-retinol dehydrogenase (NAD+): 109298733, 109304761, 109304769, 109304780.
- Retinyl ester => Retinol. Retinyl palmitate + H2O <=> Retinol + Hexadecanoic acid (R02368, EC 3.1.1.-). Catalysed by patatin-like phospholipase domain-containing protein 4: PNPLA4 (109303197).
- Retinol <=> Retinal. Retinol + NADP+ <=> Retinal + NADPH + H+ (R08379, EC 1.1.1.300, 1.1.1.-). Catalysed by short-chain dehydrogenase/reductase 3: DHRS3 (109293769); retinol dehydrogenase 10: RDH10; retinol dehydrogenase 12: 109298864.
- Retinol => Retinyl ester. Phosphatidylcholine + Retinol <=> 2-Acyl-sn-glycero-3-phosphocholine + Retinyl ester (R08387, EC 2.3.1.135). Catalysed by phosphatidylcholine-retinol O-acyltransferase: LRAT.
- Retinyl ester => 11-cis-Retinol. Retinyl ester + H2O <=> 11-cis-Retinol + Fatty acid (R08388, EC 3.1.1.64). Catalysed by retinoid isomerohydrolase / lutein isomerase: RPE65 (109305417).

The pathway described above: Retinol metabolism - Gavialis gangeticus (Gharial)
KEGG pathway ggn00830
Class: Metabolism > Metabolism of cofactors and vitamins
